Gut microbiome atlas model msp_0433: Ubiquinone and other terpenoid-quinone biosynthesis
Organism: unclassified Lachnospiraceae (metagenomic species pangenome msp_0433)
11 reactions.
The model file names no subsystems; reactions are grouped by the subsystem or pathway that their identifiers have in BiGG, VMH, KEGG or MetaCyc, so a group may be only a fragment of its pathway.

1. L-Tyrosine:2-oxoglutarate aminotransferase (rxn00527), EC 2.6.1.1, 2.6.1.1, 2.6.1.9, 2.6.1.5, 2.6.1.57, 2.6.1.9
   2-Oxoglutarate + L-Tyrosine <=> L-Glutamate + p-hydroxyphenylpyruvate  (cytosol)

2. 2-octaprenyl-6-hydroxyphenol methylase (rxn03395), EC 2.1.1.64
   S-Adenosyl-L-methionine + 2-Octaprenyl-6-hydroxyphenol => S-Adenosyl-homocysteine + H+ + 2-Octaprenyl-6-methoxyphenol  (cytosol)

3. 3-demethylubiquinone-9 3-o-methyltransferase (rxn11946), EC 2.1.1.64
   S-Adenosyl-L-methionine + 2-Octaprenyl-3-methyl-5-hydroxy-6-methoxy-1,4-benzoquinone <=> S-Adenosyl-homocysteine + Ubiquinone-8  (cytosol)

4. S-adenosyl-L-methionine:3-polyprenylcatechol 1-O-methyltransferase (rxn14029), EC 2.1.1.-
   S-Adenosyl-L-methionine + 3-Polyprenylcatechol <=> S-Adenosyl-homocysteine + 2-Polyprenyl-6-methoxyphenol  (cytosol)

5. rxn03397, EC 2.1.1.-
   S-Adenosyl-L-methionine + 2-Octaprenyl-6-methoxy-1,4-benzoquinone => S-Adenosyl-homocysteine + H+ + 2-Octaprenyl-3-methyl-6-methoxy-1,4-benzoquinone  (cytosol)

6. Hydroxybenzoate octaprenyltransferase (rxn03893), EC 2.5.1.-
   4-Hydroxybenzoate + Farnesylfarnesylgeraniol => PPi + 3-Octaprenyl-4-hydroxybenzoate  (cytosol)

7. rxn05024, EC 4.1.3.36
   H+ + Succinylbenzoyl-CoA => H2O + 1,4-Dihydroxy-2-naphthoyl-CoA  (cytosol)

8. rxn05023, EC 3.1.2.-
   H2O + 1,4-Dihydroxy-2-naphthoyl-CoA => CoA + H+ + 1-4-Dihydroxy-2-naphthoate  (cytosol)

9. rxn04673, EC 2.5.1.-
   1-4-Dihydroxy-2-naphthoate + Phytyl diphosphate => CO2 + PPi + H+ + Demethylphylloquinone  (cytosol)

10. rxn04674, EC 2.1.1.-
   S-Adenosyl-L-methionine + Demethylphylloquinone => S-Adenosyl-homocysteine + H+ + Vitamin K1  (cytosol)

11. s-adenosylmethione:2-demethylmenaquinol methyltransferase (rxn06831), EC 2.1.1.-
   S-Adenosyl-L-methionine + H+ + 2dmmq7 => S-Adenosyl-homocysteine + mql7  (cytosol)